Organism: Stylophora pistillata. Proteins placed by automatic annotation (unreviewed entries).

Sub-pathway: UMP from uridine
Step 1 of 1: uridine/cytidine kinase (EC 2.7.1.48). Genes: UCK2 (AWC38_SpisGene4841, A0A2B4SMU3)
  uridine + ATP = UMP + ADP + H(+) [RHEA:16825]
  cytidine + ATP = CMP + ADP + H(+) [RHEA:24674]

Pathway: UMP biosynthesis via salvage pathway (pyrimidine metabolism) in Stylophora pistillata.
